ARGSYN-SUCC-PWY in Roseitalea porphyridii
Subsystem of Roseitalea-porphyridii (paromita98/RECONSTRUCTION-OF-GENOME-SCALE-METABOLIC-MODEL), a genome-scale metabolic model of Roseitalea porphyridii. It holds 5 reactions and 5 genes.

1. hydrogen-carbonate:L-glutamine amido-ligase (ADP-forming, carbamate-phosphorylating) (rxn00414_c0), EC 6.3.5.5, 2.7.2.9
   H2O + 2 ATP + L-Glutamine + H2CO3 => Phosphate + 2 H+ + 2 ADP + L-Glutamate + Carbamoylphosphate  (cytosol)
   Genes: NZ_CP036532_1_1050653_1047240 and NZ_CP036532_1_1054026_1052833
   KEGG R00575; MetaNetX MNXR96485

2. N2-succinyl-L-ornithine:2-oxoglutarate 5-aminotransferase (rxn02944_c0), EC 2.6.1.81
   2-Oxoglutarate + N2-Succinyl-L-ornithine <=> L-Glutamate + N-Succinyl-L-glutamate 5-semialdehyde  (cytosol)
   Genes: NZ_CP036532_1_404604_403465
   KEGG R04217; MetaNetX MNXR104477

3. L-Citrulline:L-aspartate ligase (AMP-forming) (rxn01434_c0), EC 6.3.4.5
   ATP + Citrulline + L-Aspartate => PPi + 2 H+ + AMP + L-Argininosuccinate  (cytosol)
   Genes: NZ_CP036532_1_131456_132619
   MetaNetX MNXR95949

4. 2-(Nomega-L-arginino)succinate arginine-lyase (fumarate-forming) (rxn00802_c0), EC 4.3.2.1
   L-Argininosuccinate <=> Fumarate + L-Arginine  (cytosol)
   Genes: NZ_CP036532_1_81459_82835
   MetaNetX MNXR95948

5. rxn07456 (rxn07456_c0), EC 6.3.5.5, 2.7.2.9
   NH3 + 2 ATP + H2CO3 => Phosphate + 2 H+ + 2 ADP + Carbamoylphosphate  (cytosol)
   Genes: NZ_CP036532_1_1050653_1047240 and NZ_CP036532_1_1054026_1052833
   KEGG R07641; MetaNetX MNXR96486

Genes: NZ_CP036532_1_1050653_1047240, NZ_CP036532_1_1054026_1052833, NZ_CP036532_1_81459_82835, NZ_CP036532_1_131456_132619, NZ_CP036532_1_404604_403465